Organism: Cochleicola gelatinilyticus. Proteins placed by automatic annotation (unreviewed entries).

Sub-pathway: L-tryptophan from chorismate
Step 2 of 5: anthranilate phosphoribosyltransferase (EC 2.4.2.18). Genes: trpD (ULVI_00845, A0A167KBW2)
  N-(5-phospho-beta-D-ribosyl)anthranilate + diphosphate = 5-phospho-alpha-D-ribose 1-diphosphate + anthranilate [RHEA:11768]
Step 3 of 5: phosphoribosylanthranilate isomerase (EC 5.3.1.24). Genes: trpF (ULVI_00855, A0A167KC64)
  N-(5-phospho-beta-D-ribosyl)anthranilate = 1-(2-carboxyphenylamino)-1-deoxy-D-ribulose 5-phosphate [RHEA:21540]
Step 4 of 5: indole-3-glycerol-phosphate synthase (EC 4.1.1.48). Genes: trpC (ULVI_00850, A0A167KBY3)
  1-(2-carboxyphenylamino)-1-deoxy-D-ribulose 5-phosphate + H(+) = (1S,2R)-1-C-(indol-3-yl)glycerol 3-phosphate + CO2 + H2O [RHEA:23476]
Step 5 of 5: tryptophan synthase (EC 4.2.1.20). Genes: trpA (ULVI_00865, A0A167KBZ3), trpB (ULVI_00860, A0A167KC70)
  (1S,2R)-1-C-(indol-3-yl)glycerol 3-phosphate + L-serine = D-glyceraldehyde 3-phosphate + L-tryptophan + H2O [RHEA:10532]

Pathway: L-tryptophan biosynthesis (amino-acid biosynthesis) in Cochleicola gelatinilyticus.
